Tricarboxylic acid cycle in Tauraco erythrolophus

Class: Carbohydrate metabolism. Proteins placed by automatic annotation (unreviewed entries).

Sub-pathway: isocitrate from oxaloacetate
Step 2 of 2: aconitate hydratase (EC 4.2.1.3). Genes: N340_10451 (A0A093DQ60)
  citrate = D-threo-isocitrate [RHEA:10336]

Sub-pathway: succinate from succinyl-CoA (ligase route)
Step 1 of 1: succinate--CoA ligase (ADP-forming) (EC 6.2.1.5). Genes: N340_08158 (A0A093DSL4)
  succinate + ATP + CoA = succinyl-CoA + ADP + phosphate [RHEA:17661]
Step 1 of 1: succinate--CoA ligase (GDP-forming) (EC 6.2.1.4). Genes: N340_13181 (A0A093BZ23)
  GTP + succinate + CoA = succinyl-CoA + GDP + phosphate [RHEA:22120]
